A KEGG organism pathway
Organism: Encephalitozoon intestinalis (Eukaryotes > Fungi > Fungi incertae sedis > Microsporidia)
Derived from the reference map by orthology, which does not show that the pathway is active here.
Only part of this genome's gene assignments is listed here.

## Reactions
  Dimethylallyl diphosphate + Isopentenyl diphosphate => Geranyl diphosphate. Dimethylallyl diphosphate + Isopentenyl diphosphate <=> Diphosphate + Geranyl diphosphate (R01658, EC 2.5.1.1). Catalysed by farnesyl diphosphate synthase: Eint_111710.
  Geranyl diphosphate + Isopentenyl diphosphate => trans,trans-Farnesyl diphosphate. Geranyl diphosphate + Isopentenyl diphosphate <=> Diphosphate + trans,trans-Farnesyl diphosphate (R02003, EC 2.5.1.10). Catalysed by farnesyl diphosphate synthase: Eint_111710.
  S-Farnesyl protein => Protein C-terminal S-farnesyl-L-cysteine. S-Farnesyl protein + H2O <=> Protein C-terminal S-farnesyl-L-cysteine + Peptide (R09845, EC 3.4.24.84). Catalysed by STE24 endopeptidase: Eint_021340, Eint_051430.

This pathway is Terpenoid backbone biosynthesis - Encephalitozoon intestinalis.
KEGG pathway ein00900
Class: Metabolism > Metabolism of terpenoids and polyketides

Terpenoids, also known as isoprenoids, are a large class of natural products consisting of isoprene (C5) units. There are two biosynthetic pathways, the mevalonate pathway and the non-mevalonate pathway or the MEP/DOXP pathway, for the terpenoid building blocks: isopentenyl diphosphate (IPP) and dimethylallyl diphosphate (DMAPP). The action of prenyltransferases then generates higher-order building blocks: geranyl diphosphate (GPP), farsenyl diphosphate (FPP), and geranylgeranyl diphosphate (GGPP), which are the precursors of monoterpenoids (C10), sesquiterpenoids (C15), and diterpenoids (C20), respectively. Condensation of these building blocks gives rise to the precursors of sterols (C30) and carotenoids (C40). The MEP/DOXP pathway is absent in higher animals and fungi, but in green plants the MEP/DOXP and mevalonate pathways co-exist in separate cellular compartments. The MEP/DOXP pathway, operating in the plastids, is responsible for the formation of essential oil monoterpenes and linalyl acetate, some sesquiterpenes, diterpenes, and carotenoids and phytol. The mevalonate pathway, operating in the cytosol, gives rise to triterpenes, sterols, and most sesquiterpenes.
